Acetyl-CoA biosynthesis in Spiroplasma eriocheiris

Class: Metabolic intermediate biosynthesis. Proteins placed by automatic annotation (unreviewed entries).

Sub-pathway: acetyl-CoA from acetate
Step 1 of 2: acetate kinase (EC 2.7.2.1). Genes: ackA (SERIO_v1c09820, A0A0H3XJ13)
  acetate + ATP = acetyl phosphate + ADP [RHEA:11352]
